AGORA2 Lachnospiraceae nov ERR1204061: Ubiquinone and other terpenoid-quinone biosynthesis
Organism: Lachnospiraceae nov ERR1204061
9 reactions.
Reactions are grouped by the subsystem they have in other AGORA2 strains.

reaction | equation | compartment | EC | gene rule | PMID
2-octaprenyl-6-methoxyphenol hydroxylase (anaerobic) | 2-Octaprenyl-6-methoxyphenol + 2 ATP + 3 H2O + NAD+ → 2-Octaprenyl-6-methoxy-1,4-benzoquinol + 2 ADP + 3 H+ + NADH + 2 phosphate | cytoplasm | 1.14.13.- | - | -
2-Octaprenyl-6-methoxy-benzoquinol methylase | 2-Octaprenyl-6-methoxy-1,4-benzoquinol + S-Adenosyl-L-methionine → 2-Octaprenyl-3-methyl-6-methoxy- 1,4-benzoquinol + S-Adenosyl-L-homocysteine + H+ | cytoplasm | 2.1.1.201 | - | -
2-Octaprenyl-3-methyl-6-methoxy-1,4-benzoquinol hydroxylase (anaerobic) | 2-Octaprenyl-3-methyl-6-methoxy- 1,4-benzoquinol + 2 ATP + 3 H2O + NAD+ → 2-Octaprenyl-3-methyl-5-hydroxy-6-methoxy-1,4-benzoquinol + 2 ADP + 3 H+ + NADH + 2 phosphate | cytoplasm | 1.14.13.- | - | -
3-Dimethylubiquinonol 3-methyltransferase | 2-Octaprenyl-3-methyl-5-hydroxy-6-methoxy-1,4-benzoquinol + S-Adenosyl-L-methionine → S-Adenosyl-L-homocysteine + H+ + Ubiquinol-8 | cytoplasm | 2.1.1.64 | - | -
S-adenosylmethione:2-demthylmenaquinone methyltransferase (menaquinone 7), reversed | S-Adenosyl-L-homocysteine + H+ + Menaquinone 7 → 2-Demethylmenaquinone 7 + S-Adenosyl-L-methionine | cytoplasm | 2.1.1.163 | - | -
1,4-dihydroxy-2-naphthoate polyprenyltransferase | 2-Demethylmenaquinone 7 + CO2 + NADH + Diphosphate → 1,4-Dihydroxy-2-naphthoate + all-trans-Heptaprenyl diphosphate + NAD+ | cytoplasm | 2.5.1.74 | - | -
1,4-dihydroxy-2-naphthoate octaprenyltransferase | 1,4-Dihydroxy-2-naphthoate + H+ + all-trans-Octaprenyl diphosphate → 2-Demethylmenaquinol 8 + CO2 + Diphosphate | cytoplasm | 2.5.1.74 | - | -
S-adenosylmethione:2-demthylmenaquinole methyltransferase (menaquinone 8) | 2-Demethylmenaquinol 8 + S-Adenosyl-L-methionine → S-Adenosyl-L-homocysteine + H+ + Menaquinol 8 | cytoplasm | 2.1.1.163 | - | -
2-Octaprenylphenol hydroxylase (anaerobic) | 2-Octaprenylphenol + 2 ATP + 3 H2O + NAD+ → 2-Octaprenyl-6-hydroxyphenol + 2 ADP + 3 H+ + NADH + 2 phosphate | cytoplasm | - | - | -